Organism: Legionella shakespearei DSM 23087. Proteins placed by automatic annotation (unreviewed entries).

Member: glycine hydroxymethyltransferase (EC 2.1.2.1). Genes: glyA (Lsha_0240, A0A0W0Z9A2)
  (6R)-5,10-methylene-5,6,7,8-tetrahydrofolate + glycine + H2O = (6S)-5,6,7,8-tetrahydrofolate + L-serine [RHEA:15481]
Member: methenyltetrahydrofolate cyclohydrolase (EC 3.5.4.9); methylenetetrahydrofolate dehydrogenase (NADP(+)) (EC 1.5.1.5). Genes: folD (Lsha_1942, A0A0W0YRH4)
  (6R)-5,10-methenyltetrahydrofolate + H2O = (6R)-10-formyltetrahydrofolate + H(+) [RHEA:23700]
  (6R)-5,10-methylene-5,6,7,8-tetrahydrofolate + NADP(+) = (6R)-5,10-methenyltetrahydrofolate + NADPH [RHEA:22812]

Pathway: tetrahydrofolate interconversion (one-carbon metabolism) in Legionella shakespearei DSM 23087.
